Transport, Outer Membrane Porin in Halobacteriovorax marinus SJ
Subsystem of EMBL GEMs Halobacteriovorax marinus SJ, a genome-scale metabolic model of Halobacteriovorax marinus SJ. It holds 52 reactions and 1 gene.
The model file names no subsystems; reactions are grouped by the subsystem or pathway that their identifiers have in BiGG, VMH, KEGG or MetaCyc, so a group may be only a fragment of its pathway.

reaction | equation | compartment | EC | gene rule | PMID
ACtex: Acetate transport via diffusion (extracellular to periplasm) | Acetate [extracellular space] <-> Acetate [periplasm] | several | - | WP_014243419.1 | -
ANHGMtex: GlcNAc-anhMurNAc transport via diffusion (extracellular to periplasm) | N-Acetyl-D-glucosamine(anhydrous)N-Acetylmuramic acid [extracellular space] <-> N-Acetyl-D-glucosamine(anhydrous)N-Acetylmuramic acid [periplasm] | several | - | - | -
ARGtex: L-arginine transport via diffusion (extracellular to periplasm) | L-Arginine [extracellular space] <-> L-Arginine [periplasm] | several | - | - | -
ASO3tex: Arsenite transport via diffusion (extracellular to periplasm) | Arsenite [extracellular space] <-> Arsenite [periplasm] | several | - | - | -
ASPtex: L-aspartate transport via diffusion (extracellular to periplasm) | L-Aspartate [extracellular space] <-> L-Aspartate [periplasm] | several | - | - | -
BUTtex: Butyrate transport via diffusion (extracellular to periplasm) | Butyrate (n-C4:0) [extracellular space] <-> Butyrate (n-C4:0) [periplasm] | several | - | WP_014243419.1 | -
CA2tex: Calcium (Ca+2) transport via diffusion (extracellular to periplasm) | Calcium [extracellular space] <-> Calcium [periplasm] | several | 3.6.3.8 | WP_014243419.1 | -
CD2tex: Cadmium (Cd+2) transport via diffusion (extracellular to periplasm) | Cadmium [extracellular space] <-> Cadmium [periplasm] | several | - | WP_014243419.1 | -
CHLtex: Choline transport via diffusion (extracellular to periplasm) | Choline [extracellular space] <-> Choline [periplasm] | several | - | - | -
CLtex: Chloride (Cl-1) transport via diffusion (extracellular to periplasm) | Chloride [extracellular space] <-> Chloride [periplasm] | several | - | WP_014243419.1 | -
CO2tex: CO2 transport via diffusion (extracellular to periplasm) | CO2 [extracellular space] <-> CO2 [periplasm] | several | - | WP_014243419.1 | -
COBALT2tex: Cobalt (Co+2) transport via diffusion (extracellular to periplasm) | Co2+ [extracellular space] <-> Co2+ [periplasm] | several | - | WP_014243419.1 | -
CU2tex: Copper (Cu+2) transport via diffusion (extracellular to periplasm) | Cu2+ [extracellular space] <-> Cu2+ [periplasm] | several | - | WP_014243419.1 | -
CYStex: L-cysteine transport via diffusion (extracellular to periplasm) | L-Cysteine [extracellular space] <-> L-Cysteine [periplasm] | several | - | - | -
DCAtex: Decanoate transport via diffusion (extracellular to periplasm) | Decanoate (n-C10:0) [extracellular space] <-> Decanoate (n-C10:0) [periplasm] | several | - | - | -
ETOHtex: Ethanol transport via diffusion (extracellular to periplasm) | Ethanol [extracellular space] <-> Ethanol [periplasm] | several | - | WP_014243419.1 | -
FE2tex: Iron (II) transport via diffusion (extracellular to periplasm) | Fe2+ [extracellular space] <-> Fe2+ [periplasm] | several | - | WP_014243419.1 | -
FE3tex: Iron (III) transport via diffusion (extracellular to periplasm) | Fe3+ [extracellular space] <-> Fe3+ [periplasm] | several | - | WP_014243419.1 | -
FORtex: Formate transport via diffusion (extracellular to periplasm) | Formate [extracellular space] <-> Formate [periplasm] | several | - | WP_014243419.1 | -
GLCNtex: D-gluconate transport via diffusion (extracellular to periplasm) | D-Gluconate [extracellular space] <-> D-Gluconate [periplasm] | several | - | - | -
GLCtex: Glucose transport via diffusion (extracellular to periplasm) | D-Glucose [extracellular space] <-> D-Glucose [periplasm] | several | - | - | -
GLCURtex: D-glucuronat transport via diffusion (extracellular to periplasm) | D-Glucuronate [extracellular space] <-> D-Glucuronate [periplasm] | several | - | WP_014243419.1 | -
GLYCtex: Glycerol transport via diffusion (extracellular to periplasm) | Glycerol [extracellular space] <-> Glycerol [periplasm] | several | - | WP_014243419.1 | -
H2Otex: H2O transport via diffusion (extracellular to periplasm) | H2O [extracellular space] <-> H2O [periplasm] | several | - | WP_014243419.1 (can also be spontaneous) | -
H2tex: Hydrogen transport via diffusion (extracellular to periplasm) | H2 [extracellular space] <-> H2 [periplasm] | several | - | WP_014243419.1 | -
Htex: Proton transport via diffusion (extracellular to periplasm) | H+ [extracellular space] <-> H+ [periplasm] | several | - | WP_014243419.1 | -
HXAtex: Hexanoate transport via diffusion (extracellular to periplasm) | Hexanoate (n-C6:0) [extracellular space] <-> Hexanoate (n-C6:0) [periplasm] | several | - | - | -
HYXNtex: Hypoxanthine transport via diffusion (extracellular to periplasm) | Hypoxanthine [extracellular space] <-> Hypoxanthine [periplasm] | several | - | WP_014243419.1 | -
ILEtex: L-isoleucine transport via diffusion (extracellular to periplasm) | L-Isoleucine [extracellular space] <-> L-Isoleucine [periplasm] | several | - | WP_014243419.1 | -
Ktex: Potassium transport via diffusion (extracellular to periplasm) | Potassium [extracellular space] <-> Potassium [periplasm] | several | - | WP_014243419.1 | -
LEUtex: L-leucine transport via diffusion (extracellular to periplasm) | L-Leucine [extracellular space] <-> L-Leucine [periplasm] | several | - | WP_014243419.1 | -
LIPOtex: Lipoate transport via diffusion (extracellular to periplasm) | Lipoate [extracellular space] <-> Lipoate [periplasm] | several | - | - | -
LYStex: L-lysine transport via diffusion (extracellular to periplasm) | L-Lysine [extracellular space] <-> L-Lysine [periplasm] | several | - | WP_014243419.1 | -
MEOHtex: Methanol transport via diffusion (extracellular to periplasm) | Methanol [extracellular space] <-> Methanol [periplasm] | several | - | WP_014243419.1 | -
MG2tex: Magnesium (Mg+2) transport via diffusion (extracellular to periplasm) | Magnesium [extracellular space] <-> Magnesium [periplasm] | several | - | WP_014243419.1 | -
MNtex: Manganese (Mn+2) transport via diffusion (extracellular to periplasm) | Mn2+ [extracellular space] <-> Mn2+ [periplasm] | several | - | WP_014243419.1 | -
MSO3tex: Methanesulfonate transport via diffusion (extracellular to periplasm) | Methanesulfonate [extracellular space] <-> Methanesulfonate [periplasm] | several | - | WP_014243419.1 | -
NAtex: Sodium transport via diffusion (extracellular to periplasm) | Sodium [extracellular space] <-> Sodium [periplasm] | several | - | WP_014243419.1 | -
NH4tex: Ammonia transport via diffusion (extracellular to periplasm) | Ammonium [extracellular space] <-> Ammonium [periplasm] | several | - | WP_014243419.1 (can also be spontaneous) | -
NI2tex: Nickel transport via diffusion (extracellular to periplasm) | Nickel [extracellular space] <-> Nickel [periplasm] | several | - | WP_014243419.1 | -
NO2tex: Nitrite transport via diffusion (extracellular to periplasm) | Nitrite [extracellular space] <-> Nitrite [periplasm] | several | - | WP_014243419.1 | -
NO3tex: Nitrate transport via diffusion (extracellular to periplasm) | Nitrate [extracellular space] <-> Nitrate [periplasm] | several | - | WP_014243419.1 | -
OCTAtex: Octanoate transport via diffusion (extracellular to periplasm) | Octanoate (n-C8:0) [extracellular space] <-> Octanoate (n-C8:0) [periplasm] | several | - | - | -
PItex: Phosphate transport via diffusion (extracellular to periplasm) | Phosphate [extracellular space] <-> Phosphate [periplasm] | several | - | WP_014243419.1 | -
PPAtex: Propionate transport via diffusion | Propionate (n-C3:0) [extracellular space] <-> Propionate (n-C3:0) [periplasm] | several | - | WP_014243419.1 | -
PROGLYtex: L-Prolinylglycine transport via diffusion (extracellular to periplasm) | L-Prolinylglycine [extracellular space] <-> L-Prolinylglycine [periplasm] | several | - | - | -
PROtex: L-proline transport via diffusion (extracellular to periplasm) | L-Proline [extracellular space] <-> L-Proline [periplasm] | several | - | - | -
PYRtex: Pyruvate transport via diffusion (extracellular to periplasm) | Pyruvate [extracellular space] <-> Pyruvate [periplasm] | several | - | WP_014243419.1 | -
SO4tex: Sulfate transport via diffusion (extracellular to periplasm) | Sulfate [extracellular space] <-> Sulfate [periplasm] | several | - | WP_014243419.1 | -
TAURtex: Taurine transport via diffusion (extracellular to periplasm) | Taurine [extracellular space] <-> Taurine [periplasm] | several | - | WP_014243419.1 | -
VALtex: L-valine transport via diffusion (extracellular to periplasm) | L-Valine [extracellular space] <-> L-Valine [periplasm] | several | - | WP_014243419.1 | -
Zn2tex: Zinc (Zn+2) transport via diffusion (extracellular to periplasm) | Zinc [extracellular space] <-> Zinc [periplasm] | several | - | WP_014243419.1 | -